Bile acid metabolism in Lactobacillus salivarius salivarius UCC118
Subsystem of AGORA2 Lactobacillus salivarius salivarius UCC118, a genome-scale metabolic model of Lactobacillus salivarius salivarius UCC118, version 2.01. It holds 4 reactions and 1 gene.
Reactions are grouped by the subsystem they have in other AGORA2 strains.

reaction | equation | compartment | EC | gene rule | PMID
Glycochenodeoxycholate hydrolysis by bile salt hydrolase (EC 3.5.1.24) | glycochenodeoxycholate + H2O → chenodeoxycholate + Glycine + H+ | extracellular | - | 362948.14.1920.peg | -
Glycocholate hydrolysis by bile salt hydrolase (EC 3.5.1.24) | glycocholate + H2O → Cholate + Glycine + H+ | extracellular | - | 362948.14.1920.peg | -
Taurochenodeoxycholate hydrolysis by bile salt hydrolase (EC 3.5.1.24, EC 3.5.1.74) | H2O + taurochenodeoxycholate → chenodeoxycholate + H+ + Taurine | extracellular | - | 362948.14.1920.peg | -
Taurocholate hydrolysis by bile salt hydrolase (EC 3.5.1.24) | H2O + taurocholate → Cholate + H+ + Taurine | extracellular | - | 362948.14.1920.peg | -